Murein Biosynthesis in Colwellia psychrerythraea 34H 34H BAA 681
Subsystem of EMBL GEMs Colwellia psychrerythraea 34H 34H BAA 681, a genome-scale metabolic model of Colwellia psychrerythraea 34H 34H BAA 681. It holds 11 reactions and 7 genes.
The model file names no subsystems; reactions are grouped by the subsystem or pathway that their identifiers have in BiGG, VMH, KEGG or MetaCyc, so a group may be only a fragment of its pathway.

reaction | equation | compartment | EC | gene rule | PMID
MDDCP5pp: Murein D,D-carboxypeptidase (murein5p3p) (periplasm) | H2O + Two linked disacharide pentapeptide and tripeptide murein units (uncrosslinked, middle of chain) => D-Alanine + Two linked disacharide tetrapeptide and tripeptide murein units (uncrosslinked, middle of chain) | periplasm | 3.4.16.4 | WP_081428768.1 | -
MPTG: Murein polymerizing transglycosylase | 2 Undecaprenyl-diphospho-N-acetylmuramoyl-(N-acetylglucosamine)-L-ala-D-glu-meso-2,6-diaminopimeloyl-D-ala-D-ala [cytosol] => 2 H+ [cytosol] + 2 Undecaprenyl diphosphate [cytosol] + Two linked disacharide pentapeptide murein units (uncrosslinked, middle of chain) [periplasm] | several | - | WP_011041327.1 or WP_011044712.1 or WP_011045032.1 or (WP_011041327.1 and WP_011042017.1) or (WP_011042017.1 and WP_011044712.1) or (WP_011042017.1 and WP_011045032.1) | -
MCTP1App: Murein crosslinking transpeptidase 1A:(A2pm->D-ala) (periplasm) | Two linked disacharide pentapeptide murein units (uncrosslinked, middle of chain) => D-Alanine + Two disacharide linked murein units, pentapeptide crosslinked tetrapeptide (A2pm->D-ala) (middle of chain) | periplasm | - | WP_011041327.1 or WP_011042547.1 or WP_011045032.1 or WP_011045200.1 | -
MDDCP1pp: Murein D,D-carboxypeptidase (murein5px4p) (periplasm) | H2O + Two disacharide linked murein units, pentapeptide crosslinked tetrapeptide (A2pm->D-ala) (middle of chain) => D-Alanine + Two disacharide linked murein units, tetrapeptide corsslinked tetrapeptide (A2pm->D-ala) (middle of chain) | periplasm | 3.4.16.4 | WP_081428768.1 | -
MCTP1Bpp: Murein crosslinking transpeptidase 1B:(A2pm->A2pm) (periplasm) | Two linked disacharide pentapeptide murein units (uncrosslinked, middle of chain) => D-Alanyl-D-alanine + Two disacharide linked murein units, pentapeptide corsslinked tripeptide (A2pm->A2pm) (middle of chain) | periplasm | - | WP_011041327.1 or WP_011045032.1 | -
MLDCP3App: Murein L,D-carboxypeptidase (murein5px3p) (periplasm) | H2O + Two disacharide linked murein units, pentapeptide corsslinked tripeptide (A2pm->A2pm) (middle of chain) => D-Alanyl-D-alanine + Two disacharide linked murein units, tripeptide crosslinked tripeptide (A2pm->A2pm) (middle of chain) | periplasm | 3.4.17.13 | - | -
MDDCP3pp: Murein D,D-carboxypeptidase (murein5p5p) (periplasm) | H2O + Two linked disacharide pentapeptide murein units (uncrosslinked, middle of chain) => D-Alanine + Two linked disacharide pentapeptide and tetrapeptide murein units (uncrosslinked, middle of chain) | periplasm | 3.4.16.4 | WP_081428768.1 | -
MDDCP4pp: Murein D,D-carboxypeptidase (murein5p4p) (periplasm) | H2O + Two linked disacharide pentapeptide and tetrapeptide murein units (uncrosslinked, middle of chain) => D-Alanine + Two linked disacharide tetrapeptide murein units (uncrosslinked, middle of chain) | periplasm | 3.4.16.4 | WP_081428768.1 | -
MPTG2: Murein polymerizing transglycosylase 2 (three linked units) | Undecaprenyl-diphospho-N-acetylmuramoyl-(N-acetylglucosamine)-L-ala-D-glu-meso-2,6-diaminopimeloyl-D-ala-D-ala [cytosol] + Two linked disacharide pentapeptide murein units (uncrosslinked, middle of chain) [periplasm] => H+ [cytosol] + Undecaprenyl diphosphate [cytosol] + Three linked disacharide pentapeptide murein units (uncrosslinked, middle of chain) [periplasm] | several | - | WP_011041327.1 or WP_011044712.1 or WP_011045032.1 or (WP_011041327.1 and WP_011042017.1) or (WP_011042017.1 and WP_011044712.1) or (WP_011042017.1 and WP_011045032.1) | -
MCTP2App: Murein crosslinking transpeptidase 1A:(A2pm->D-ala) (periplasm) | Three linked disacharide pentapeptide murein units (uncrosslinked, middle of chain) => 2 D-Alanine + Three disacharide linked murein units (pentapeptide crosslinked tetrapeptide (A2pm->D-ala) tetrapeptide corsslinked tetrapeptide (A2pm->D-ala)) (middle of chain) | periplasm | - | WP_011041327.1 or WP_011042547.1 or WP_011045032.1 or WP_011045200.1 | -
MDDCP2pp: Murein D,D-carboxypeptidase (murein5px4px4p) (periplasm) | H2O + Three disacharide linked murein units (pentapeptide crosslinked tetrapeptide (A2pm->D-ala) tetrapeptide corsslinked tetrapeptide (A2pm->D-ala)) (middle of chain) => D-Alanine + Three disacharide linked murein units (tetrapeptide crosslinked tetrapeptide (A2pm->D-ala) & tetrapeptide corsslinked tetrapeptide (A2pm->D-ala)) (middle of chain) | periplasm | 3.4.16.4 | WP_081428768.1 | -